Tricarboxylic acid cycle in Monilinia laxa

Class: Carbohydrate metabolism. Proteins placed by automatic annotation (unreviewed entries).

Sub-pathway: succinate from succinyl-CoA (ligase route)
Step 1 of 1: succinate--CoA ligase (ADP-forming) (EC 6.2.1.5). Genes: EYC80_007876 (A0A5N6JST3), EYC80_008553 (A0A5N6K0N4)
  succinate + ATP + CoA = succinyl-CoA + ADP + phosphate [RHEA:17661]

Sub-pathway: fumarate from succinate (eukaryal route)
Step 1 of 1: succinate dehydrogenase (EC 1.3.5.1). Genes: EYC80_007862 (A0A5N6JU60), EYC80_006007 (A0A5N6KHC8)
  a quinone + succinate = fumarate + a quinol [RHEA:40523]
